Nicotinate and nicotinamide metabolism - Sporomusa ovata
KEGG pathway sova00760
Organism: Sporomusa ovata (Prokaryotes > Bacteria > other Bacillota > Sporomusa)
Projected from a reference pathway through KEGG orthologs, so not all of it need apply to this organism.
Only part of this genome's gene assignments is listed here.
Class: Metabolism > Metabolism of cofactors and vitamins

[NAD biosynthesis, aspartate => quinolinate => NAD (module M00115, complete in this genome)]
(1) L-Aspartate => Iminoaspartate. L-Aspartate + Oxygen <=> Iminoaspartate + Hydrogen peroxide (R00481, EC 1.4.3.16). Catalysed by L-aspartate oxidase: nadB (SOV_45980).
(2) Iminoaspartate => Quinolinate. Quinolinate + 2 H2O + Orthophosphate <=> Iminoaspartate + Glycerone phosphate (R04292, EC 2.5.1.72). Catalysed by quinolinate synthase: nadA (SOV_45990).
(3) Quinolinate => Nicotinate D-ribonucleotide. Nicotinate D-ribonucleotide + Diphosphate + CO2 <=> Quinolinate + 5-Phospho-alpha-D-ribose 1-diphosphate (R03348, EC 2.4.2.19). Catalysed by nicotinate-nucleotide pyrophosphorylase (carboxylating): nadC (SOV_45970).
(4) Nicotinate D-ribonucleotide <=> Deamino-NAD+. ATP + Nicotinate D-ribonucleotide <=> Diphosphate + Deamino-NAD+ (R03005, EC 2.7.7.18). Catalysed by nicotinate-nucleotide adenylyltransferase: nadD_1 (SOV_11370), nadD_2 (SOV_15030).
(5) Deamino-NAD+ => NAD+. ATP + Deamino-NAD+ + Ammonia <=> AMP + Diphosphate + NAD+ (R00189, EC 6.3.1.5). Catalysed by NAD+ synthase: nadE_1 (SOV_11380). Alternatively: ATP + Deamino-NAD+ + L-Glutamine + H2O <=> AMP + Diphosphate + NAD+ + L-Glutamate (R00257, EC 6.3.5.1). Catalysed by NAD+ synthase (glutamine-hydrolysing): nadE_2 (SOV_29140).

[Further reactions]
- Nicotinate => 6-Hydroxynicotinate. Nicotinate + NADP+ + H2O <=> 6-Hydroxynicotinate + NADPH + H+ (R01720, EC 1.17.1.5). Catalysed by nicotinate dehydrogenase large molybdopterin subunit: ndhL (SOV_13250); nicotinate dehydrogenase medium molybdopterin subunit: ndhM (SOV_13260).
- 6-Hydroxynicotinate => 6-Oxo-1,4,5,6-tetrahydronicotinate. 6-Hydroxynicotinate + Reduced ferredoxin <=> 6-Oxo-1,4,5,6-tetrahydronicotinate + Oxidized ferredoxin (R03164, EC 1.3.7.1). Catalysed by 6-hydroxynicotinate reductase: Hnr (SOV_13280).
- 6-Oxo-1,4,5,6-tetrahydronicotinate => 2-Formylglutarate. 6-Oxo-1,4,5,6-tetrahydronicotinate + 2 H2O <=> 2-Formylglutarate + Ammonia (R07984, EC 3.5.2.18). Catalysed by enamidase: Ena (SOV_13270).
- 2-Formylglutarate => (S)-2-(Hydroxymethyl)glutarate. 2-Formylglutarate + NADH + H+ <=> (S)-2-(Hydroxymethyl)glutarate + NAD+ (R07985, EC 1.1.1.291). Catalysed by 2-hydroxymethylglutarate dehydrogenase: Hgd (SOV_13310).
- 2-Methyleneglutarate <=> Methylitaconate (R03908, EC 5.4.99.4). Catalysed by 2-methyleneglutarate mutase: mgm (SOV_13410).
- Methylitaconate <=> 2,3-Dimethylmaleate (R03070, EC 5.3.3.6). Catalysed by methylitaconate Delta-isomerase: mii (SOV_13420).
- (2R,3S)-2,3-Dimethylmalate <=> Propanoate + Pyruvate (R01355, EC 4.1.3.32). Catalysed by 2,3-dimethylmalate lyase: Dml_1 (SOV_13440).
- Nicotinate D-ribonucleotide <=> Nicotinate. Nicotinate D-ribonucleotide + Diphosphate + ADP + Orthophosphate <=> Nicotinate + 5-Phospho-alpha-D-ribose 1-diphosphate + ATP + H2O + H+ (R01724, EC 6.3.4.21). Catalysed by nicotinate phosphoribosyltransferase: pncB1 (SOV_18160).
- Nicotinate D-ribonucleotide => Nicotinate D-ribonucleoside. Nicotinate D-ribonucleotide + H2O <=> Nicotinate D-ribonucleoside + Orthophosphate (R03346, EC 3.1.3.5). Catalysed by 5'/3'-nucleotidase: surE (SOV_26350); 5'-nucleotidase / UDP-sugar diphosphatase: yhcR (SOV_15500).
- Deamino-NAD+ => Nicotinate D-ribonucleotide. Deamino-NAD+ + H2O <=> AMP + Nicotinate D-ribonucleotide (R03004, EC 3.6.1.22). Catalysed by NAD+ diphosphatase: nudC (SOV_28300).
- NAD+ => Nicotinamide D-ribonucleotide. NAD+ + H2O <=> AMP + Nicotinamide D-ribonucleotide (R00103, EC 3.6.1.22). Catalysed by NAD+ diphosphatase: nudC.
- Nicotinamide D-ribonucleotide <=> NAD+. ATP + Nicotinamide D-ribonucleotide <=> Diphosphate + NAD+ (R00137, EC 2.7.7.18). Catalysed by nicotinate-nucleotide adenylyltransferase: nadD_1, nadD_2.
- NAD+ => NADP+. ATP + NAD+ <=> ADP + NADP+ (R00104, EC 2.7.1.23). Catalysed by NAD+ kinase: ppnK_1 (SOV_11400), ppnK_2 (SOV_21860).
- Nicotinamide D-ribonucleotide => Nicotinamide-beta-riboside. Nicotinamide D-ribonucleotide + H2O <=> Nicotinamide-beta-riboside + Orthophosphate (R02323, EC 3.1.3.5). Catalysed by 5'/3'-nucleotidase: surE; 5'-nucleotidase / UDP-sugar diphosphatase: yhcR.

[Modules complete in this genome]
- NAD biosynthesis, aspartate => quinolinate => NAD (M00115)
